glyoxylate cycle

Organism: Oryza nivara
Source: OnivaraCyc enzyme list, placed on PMN pathways by enzyme name (computationally predicted pathway/genome database)

Reactions in order:
1. acetyl-CoA + H2O + oxaloacetate => citrate + coenzyme A + H+ (EC 2.3.3.3, 2.3.3.16, 2.3.3.1; CITSYN-RXN)
   enzyme: citrate synthase, encoded by ONIVA02G10880, ONIVA02G08790, ONIVA11G15190, ONIVA02G38220
   follows step 6
2. citrate <=> cis-aconitate + H2O (EC 4.2.1.3; ACONITATEDEHYDR-RXN)
   enzyme: aconitase, encoded by ONIVA06G13730, ONIVA04G26300, ONIVA09G12940, ONIVA08G05230, ONIVA03G02670
3. cis-aconitate + H2O <=> D-threo-isocitrate (EC 4.2.1.3; ACONITATEHYDR-RXN)
   enzyme: aconitase, encoded by ONIVA06G13730, ONIVA04G26300, ONIVA09G12940, ONIVA08G05230, ONIVA03G02670
4. D-threo-isocitrate => glyoxylate + succinate (EC 4.1.3.1; ISOCIT-CLEAV-RXN)
   enzyme: isocitrate lyase, encoded by ONIVA07G12390
5. acetyl-CoA + H2O + glyoxylate => H+ + (S)-malate + coenzyme A (EC 2.3.3.9; MALSYN-RXN)
   enzyme: malate synthase A, encoded by ONIVA04G14790
6. (S)-malate + NAD+ <=> oxaloacetate + NADH + H+ (EC 1.1.1.37; MALATE-DEH-RXN)
   enzyme: malate dehydrogenase, encoded by ONIVA01G34870, ONIVA02G29500, ONIVA01G33570, ONIVA05G28700, ONIVA01G28010, ONIVA05G06210, ONIVA10G14580, ONIVA04G19170, ONIVA08G26800, ONIVA08G16880, ONIVA03G37330, ONIVA07G22970, ONIVA07G13630, ONIVA03G07560, ONIVA01G40930, ONIVA01G06540

Genes (27): ONIVA02G10880, ONIVA02G08790, ONIVA11G15190, ONIVA02G38220, ONIVA06G13730, ONIVA04G26300, ONIVA09G12940, ONIVA08G05230, ONIVA03G02670, ONIVA07G12390, ONIVA04G14790, ONIVA01G34870, ONIVA02G29500, ONIVA01G33570, ONIVA05G28700, ONIVA01G28010, ONIVA05G06210, ONIVA10G14580, ONIVA04G19170, ONIVA08G26800, ONIVA08G16880, ONIVA03G37330, ONIVA07G22970, ONIVA07G13630, ONIVA03G07560, ONIVA01G40930, ONIVA01G06540

Identifier: GLYOXYLATE-BYPASS
Synonyms: glyoxylate bypass; glyoxylate shunt
Pathway class: Generation of Precursor Metabolites and Energy
Part of: superpathway of glyoxylate cycle and fatty acid degradation
Linked pathways: acetyl-CoA -> pyruvate decarboxylation to acetyl CoA; succinate -> Biosynthesis
Evidence in the reference record: experimental

Summary (from the reference record of this pathway):
General Information: The glyoxylate cycle is involved primarily in the conversion of lipids into carbohydrates, which occurs in germinating oil seeds (for an overview, see superpathway of glyoxylate cycle and fatty acid degradation). This pathway is essentially a modified version of the TCA cycle (see TCA cycle II (plants and fungi)) that bypasses those steps in the cycle that lead to a loss of CO2. This pathway uses a two-step bypass (compared to the TCA cycle), which converts D-isocitrate to form succinate and (S)-malate via the formation of glyoxylate. The two enzymes responsible for this bypass are isocitrate lyase (EC 4.1.3.1) and malate synthase (EC 2.3.3.9).
